Organism: Usitatibacter rugosus. Proteins placed by automatic annotation (unreviewed entries).

Sub-pathway: AMP from IMP
Step 1 of 2: adenylosuccinate synthase (EC 6.3.4.4). Genes: purA (DSM104443_02819, A0A6M4GWW1)
  IMP + L-aspartate + GTP = N(6)-(1,2-dicarboxyethyl)-AMP + GDP + phosphate + 2 H(+) [RHEA:15753]
Step 2 of 2: adenylosuccinate lyase (EC 4.3.2.2). Genes: purB (DSM104443_01335, A0A6M4GSQ3)
  (2S)-2-[5-amino-1-(5-phospho-beta-D-ribosyl)imidazole-4-carboxamido]succinate = 5-amino-1-(5-phospho-beta-D-ribosyl)imidazole-4-carboxamide + fumarate [RHEA:23920]
  N(6)-(1,2-dicarboxyethyl)-AMP = fumarate + AMP [RHEA:16853]

Pathway: AMP biosynthesis via de novo pathway (purine metabolism) in Usitatibacter rugosus.
